# Protein translocation > chloroplast > thylakoid membrane SRP insertion system > SRP43-SRP54 transit complex

Organism: Chenopodium quinoa
Source: MapMan bin assignment (PLAZA 5.0)

Protein translocation > chloroplast > thylakoid membrane SRP insertion system > SRP43-SRP54 transit complex > component cpSRP43 (2):
AUR62024876, LOC110704515

Protein translocation > chloroplast > thylakoid membrane SRP insertion system > SRP43-SRP54 transit complex > component cpSRP54 (2):
LOC110729593, LOC110730998

Identifier: 23.1.7.3
Parent bin: Protein translocation > chloroplast > thylakoid membrane SRP insertion system
Child terms with annotated genes: Protein translocation > chloroplast > thylakoid membrane SRP insertion system > SRP43-SRP54 transit complex > component cpSRP43 (2); Protein translocation > chloroplast > thylakoid membrane SRP insertion system > SRP43-SRP54 transit complex > component cpSRP54 (2)
